AMP biosynthesis via de novo pathway in Kytococcus aerolatus

Class: Purine metabolism. Proteins placed by automatic annotation (unreviewed entries).

Sub-pathway: AMP from IMP
Step 1 of 2: adenylosuccinate synthase (EC 6.3.4.4). Genes: purA (SAMN05445756_1890, A0A212U557)
  IMP + L-aspartate + GTP = N(6)-(1,2-dicarboxyethyl)-AMP + GDP + phosphate + 2 H(+) [RHEA:15753]
Step 2 of 2: adenylosuccinate lyase (EC 4.3.2.2). Genes: SAMN05445756_1137 (A0A212TEY7)
  (2S)-2-[5-amino-1-(5-phospho-beta-D-ribosyl)imidazole-4-carboxamido]succinate = 5-amino-1-(5-phospho-beta-D-ribosyl)imidazole-4-carboxamide + fumarate [RHEA:23920]
  N(6)-(1,2-dicarboxyethyl)-AMP = fumarate + AMP [RHEA:16853]
